L-histidine biosynthesis in Peptidiphaga gingivicola

Class: Amino-acid biosynthesis. Proteins placed by automatic annotation (unreviewed entries).

Sub-pathway: L-histidine from 5-phospho-alpha-D-ribose 1-diphosphate
Step 4 of 9: 1-(5-phosphoribosyl)-5-[(5-phosphoribosylamino)methylideneamino]imidazole-4-carboxamide isomerase (EC 5.3.1.16). Genes: hisA (A4H34_06950, A0A179B6U6)
  1-(5-phospho-beta-D-ribosyl)-5-[(5-phospho-beta-D-ribosylamino)methylideneamino]imidazole-4-carboxamide = 5-[(5-phospho-1-deoxy-D-ribulos-1-ylimino)methylamino]-1-(5-phospho-beta-D-ribosyl)imidazole-4-carboxamide [RHEA:15469]
Step 7 of 9: histidinol-phosphate transaminase (EC 2.6.1.9). Genes: hisC (A4H34_02785, A0A179B3S7)
  L-histidinol phosphate + 2-oxoglutarate = 3-(imidazol-4-yl)-2-oxopropyl phosphate + L-glutamate [RHEA:23744]
